AGORA2 Lactobacillus rapi DSM 19907 JCM 15042: Valine, leucine, and isoleucine metabolism
Organism: Lactobacillus rapi DSM 19907 JCM 15042
23 reactions and 15 genes.
Reactions are grouped by the subsystem they have in other AGORA2 strains.

1. (R)-2,3-Dihydroxy-3-methylpentanoate:NADP+ oxidoreductase, EC 1.1.1.86
   (R)-2,3-Dihydroxy-3-methylpentanoate + NADP+ <=> (R)-3-Hydroxy-3-methyl-2-oxopentanoate + H+ + NADPH  (cytoplasm)
   Genes: FD12_RS07525

2. (S)-2-Aceto-2-hydroxybutanoate isomerase, EC 1.1.1.86, 5.4.99.3
   (S)-2-Aceto-2-hydroxybutanoate <=> (R)-3-Hydroxy-3-methyl-2-oxopentanoate  (cytoplasm)
   Genes: FD12_RS07525

3. dihydroxy-acid dehydratase (2,3-dihydroxy-3-methylbutanoate), EC 4.2.1.9
   (R)-2,3-Dihydroxy-3-methylbutanoate => 3-methyl-2-oxobutanoate + H2O  (cytoplasm)
   Genes: FD12_RS12255

4. 3-methyl-2-oxobutanoate synthase, EC 2.3.3.13, 4.1.3.12
   3-Carboxy-3-hydroxy-4-methylpentanoate + CoA + H+ <=> 3-methyl-2-oxobutanoate + Acetyl-CoA + H2O  (cytoplasm)
   Genes: FD12_RS07545

5. Valine Transaminase, EC 2.6.1.42, 2.6.1.6
   2-Oxoglutarate + L-valine <=> 3-methyl-2-oxobutanoate + L-glutamate  (cytoplasm)
   Genes: FD12_RS00275 or FD12_RS00285

6. Isoleucine Transaminase, EC 2.6.1.42
   2-Oxoglutarate + L-isoleucine <=> 3-methyl-2-oxopentanoate + L-glutamate  (cytoplasm)
   Genes: FD12_RS00275 or FD12_RS00285

7. 2-oxoisovalerate dehydrogenase (acylating; 3-methyl-2-oxopentanoate), EC 1.2.1.25
   3-methyl-2-oxopentanoate + CoA + NAD+ => 2-methylbutanoyl-CoA(4-) + CO2 + NADH  (cytoplasm)

8. Leucine Transaminase, EC 2.6.1.42, 2.6.1.6, 2.6.1.67
   2-Oxoglutarate + L-leucine <=> 4-methyl-2-oxopentanoate + L-glutamate  (cytoplasm)
   Genes: FD12_RS00285 or FD12_RS00275

9. 2-oxoisovalerate dehydrogenase (acylating; 4-methyl-2-oxopentaoate), EC 1.2.1.25
   4-methyl-2-oxopentanoate + CoA + NAD+ <=> CO2 + Isovaleryl-CoA + NADH  (cytoplasm)

10. Dihydroxy-acid dehydratase (2,3-dihydroxy-3-methylpentanoate), EC 4.2.1.9
   (R)-2,3-Dihydroxy-3-methylpentanoate => 3-methyl-2-oxopentanoate + H2O  (cytoplasm)
   Genes: FD12_RS12255

11. 3 hydroxyisobutyrate dehydrogenase, EC 1.1.1.31
   3-hydroxy-2-methylpropanoate + NAD+ => 2-methyl-3-oxopropanoate + H+ + NADH  (cytoplasm)
   Genes: FD12_RS01000

12. 3-isopropylmalate dehydrogenase (EC 1.1.1.85)
   3-Carboxy-2-hydroxy-4-methylpentanoate + NAD+ <=> 3-Carboxy-4-methyl-2-oxopentanoate + H+ + NADH  (cytoplasm)
   Genes: FD12_RS07550

13. 3-isopropylmalate dehydratase, EC 4.2.1.33
   3-Carboxy-2-hydroxy-4-methylpentanoate <=> 2-Isopropylmaleate + H2O  (cytoplasm)
   Genes: FD12_RS07560 or FD12_RS07555 or (FD12_RS07555 and FD12_RS07560)

14. 2-isopropylmalate hydratase, EC 4.2.1.33
   2-Isopropylmaleate + H2O <=> 3-Carboxy-3-hydroxy-4-methylpentanoate  (cytoplasm)
   Genes: FD12_RS07560 or FD12_RS07555 or (FD12_RS07560 and FD12_RS07555)

15. ketol-acid reductoisomerase (2,3-dihydroxy-3-methylbutanoate), EC 1.1.1.86
   (R)-2,3-Dihydroxy-3-methylbutanoate + NADP+ <=> (S)-2-Acetolactate + H+ + NADPH  (cytoplasm)
   Genes: FD12_RS07525

16. 2-Acetolactate pyruvate-lyase (carboxylating), EC 2.2.1.6
   (S)-2-Acetolactate + Thiamine diphosphate <=> Hydroxy ethyl Thiamin diphosphate + Pyruvate  (cytoplasm)
   Genes: (FD12_RS07520 and unknown gene) or FD12_RS04275

17. (S)-2-Aceto-2-hydroxybutanoate pyruvate-lyase (carboxylating), EC 2.2.1.6
   2-Oxobutanoate + Hydroxy ethyl Thiamin diphosphate <=> (S)-2-Aceto-2-hydroxybutanoate + Thiamine diphosphate  (cytoplasm)
   Genes: unknown gene and FD12_RS07520

18. pyruvatethiamin diphosphate acetaldehydetransferase, EC 2.2.1.6
   H+ + Pyruvate + Thiamine diphosphate => CO2 + Hydroxy ethyl Thiamin diphosphate  (cytoplasm)
   Genes: (FD12_RS07520 and unknown gene) or FD12_RS04275 or (FD12_RS02770 and FD12_RS02765)

19. Lipoamide synthase, EC 1.2.4.1
   S-Acetyldihydrolipoamide + Thiamine diphosphate => Hydroxy ethyl Thiamin diphosphate + lipoamide  (cytoplasm)
   Genes: FD12_RS02770 and FD12_RS02765

20. (S)-2-Acetolactate isomerase, EC 5.4.99.3, 1.1.1.86
   (S)-2-Acetolactate <=> 2-Oxo-3-hydroxyisovalerate  (cytoplasm)
   Genes: FD12_RS07525

21. ketol-acid reductoisomerase (2,3-dihydroxy-3-methylbutanoate), EC 1.1.1.86
   (R)-2,3-Dihydroxy-3-methylbutanoate + NADP+ <=> 2-Oxo-3-hydroxyisovalerate + H+ + NADPH  (cytoplasm)
   Genes: FD12_RS07525

22. 2-Methylacetyl-CoA thiolase, EC 2.3.1.16
   2-methylacetoacetyl-CoA(4-) + CoA => Acetyl-CoA + Propanoyl-CoA  (cytoplasm)
   Genes: FD12_RS07955

23. methylmalonate-semialdehyde dehydrogenase (propanol), EC 1.2.1.27
   CoA + NAD+ + Propanal => H+ + NADH + Propanoyl-CoA  (cytoplasm)
   Genes: FD12_RS01265